D-glucarate degradation in Caulobacter zeae

Class: Carbohydrate acid metabolism. Proteins placed by automatic annotation (unreviewed entries).

Sub-pathway: 2,5-dioxopentanoate from D-glucarate
Step 2 of 2: 5-dehydro-4-deoxyglucarate dehydratase (EC 4.2.1.41). Genes: kdgD (SGCZBJ_12780, A0A2N5DGA7)
  5-dehydro-4-deoxy-D-glucarate + H(+) = 2,5-dioxopentanoate + CO2 + H2O [RHEA:24608]
